Pathway: Selenocompound metabolism - Pseudolactococcus carnosus
KEGG pathway lcar00450
Organism: Pseudolactococcus carnosus (Prokaryotes > Bacteria > Bacilli > Pseudolactococcus)
Projected from a reference pathway through KEGG orthologs, so not all of it need apply to this organism.
Class: Metabolism > Metabolism of other amino acids

Reactions:
- L-Selenocysteine => L-Alanine + Hydrogen selenide. L-Selenocysteine + Reduced acceptor <=> Hydrogen selenide + L-Alanine + Acceptor (R03599, EC 4.4.1.16). Catalysed by cysteine desulfurase / selenocysteine lyase: BHS00_07830.
- L-Selenocysteine => L-Selenocystathionine. O-Phosphorylhomoserine + L-Selenocysteine <=> L-Selenocystathionine + Orthophosphate (R04944, EC 2.5.1.48). Catalysed by cystathionine gamma-synthase: BHS00_07595.
- L-Selenocystathionine => Selenohomocysteine. L-Selenocystathionine + H2O <=> Selenohomocysteine + Ammonia + Pyruvate (R04941, EC 4.4.1.13). Catalysed by cysteine-S-conjugate beta-lyase: BHS00_07590.
- Selenohomocysteine => L-Selenomethionine. Selenohomocysteine + 5-Methyltetrahydropteroyltri-L-glutamate <=> L-Selenomethionine + Tetrahydropteroyltri-L-glutamate (R09365, EC 2.1.1.14). Catalysed by 5-methyltetrahydropteroyltriglutamate--homocysteine methyltransferase: BHS00_05610.
- L-Selenomethionine => Selenomethionyl-tRNA(Met). ATP + L-Selenomethionine + tRNA(Met) <=> AMP + Diphosphate + Selenomethionyl-tRNA(Met) (R04773, EC 6.1.1.10). Catalysed by methionyl-tRNA synthetase: BHS00_03210.
- L-Selenocysteine => L-Selenocystathionine. O-Succinyl-L-homoserine + L-Selenocysteine <=> L-Selenocystathionine + Succinate (R04946, EC 2.5.1.48). Catalysed by cystathionine gamma-synthase: BHS00_07595.
- Selenite => Hydrogen selenide. Hydrogen selenide + 3 NADP+ + 3 H2O <=> Selenite + 3 NADPH + 5 H+ (R03596, EC 1.8.1.9). Catalysed by thioredoxin reductase (NADPH): BHS00_03360.
- Methylselenic acid => Methaneselenol. 2 NADPH + 2 H+ + Methylselenic acid <=> 2 NADP+ + 2 H2O + Methaneselenol (R09372, EC 1.8.1.9). Catalysed by thioredoxin reductase (NADPH): BHS00_03360.
